Organism: Frateuria aurantia DSM 6220, genome GCF_000242255.2 (Gammaproteobacteria); 7 of 7 orthologous groups of one pathway present.

- SsuD, Pyrimidine monooxygenase RutA (COG2141; EC 1.14.99.46): FRAAU_RS01100 (WP_014401724.1, 481 aa), FRAAU_RS01135 (WP_014401731.1, 380 aa), FRAAU_RS09410 (WP_014403296.1, 363 aa), FRAAU_RS14480 (WP_014404263.1, 462 aa), FRAAU_RS14595 (WP_014404286.1, 332 aa)
  (1) uracil + FMNH2 + NADH + O2 = (Z)-3-ureidoacrylate + FMN + NAD(+) + H2O + H(+). (2) thymine + FMNH2 + NADH + O2 = (Z)-2-methylureidoacrylate + FMN + NAD(+) + H2O + H(+)
- PncA, Ureidoacrylate amidohydrolase (COG1335; EC 3.5.1.110): FRAAU_RS01710 (WP_014401843.1, 201 aa), FRAAU_RS08745 (WP_014403180.1, 190 aa), FRAAU_RS13165 (WP_014404006.1, 215 aa)
  (1) (Z)-3-ureidoacrylate + H2O + H(+) = (Z)-3-aminoacrylate + NH4(+) + CO2. (2) (Z)-2-methylureidoacrylate + H2O + H(+) = (Z)-2-methylaminoacrylate + NH4(+) + CO2
- RidA, Enamine deaminase RidA (COG0251; EC 3.5.99.10): FRAAU_RS09470 (WP_014403308.1, 116 aa), FRAAU_RS13790 (WP_014404128.1, 128 aa)
  (1) 2-iminobutanoate + H2O = 2-oxobutanoate + NH4(+). (2) 2-iminopropanoate + H2O = pyruvate + NH4(+)
- NfnB, Malonic semialdehyde reductase (COG0778; EC 1.1.1.298): FRAAU_RS01345 (WP_014401772.1, 189 aa), FRAAU_RS02215 (WP_014401943.1, 216 aa), FRAAU_RS04240 (WP_014402335.1, 269 aa), FRAAU_RS06425 (WP_014402745.1, 213 aa)
  3-hydroxypropanoate + NADP(+) = 3-oxopropanoate + NADPH + H(+)
- YdfG, 3-hydroxy acid dehydrogenase (COG4221; 1.1.1.298;EC 1.1.1.381): FRAAU_RS05830 (WP_014402641.1, 249 aa), FRAAU_RS11215 (WP_014403645.1, 247 aa), FRAAU_RS12135 (WP_014403819.1, 254 aa), FRAAU_RS13015 (WP_014403975.1, 252 aa)
  3-hydroxypropanoate + NADP(+) = 3-oxopropanoate + NADPH + H(+); L-allo-threonine + NADP(+) = aminoacetone + CO2 + NADPH
- RutF, NADH-flavin reductase (COG1853; EC 1.5.1.42): FRAAU_RS01560 (WP_014401813.1, 206 aa), FRAAU_RS11230 (WP_014403647.1, 185 aa)
  FMNH2 + NAD(+) = FMN + NADH + 2 H(+)
- UraA, Xanthine/uracil permease (COG2233): FRAAU_RS15015 (WP_014404370.1, 428 aa)

Pathway or system: Pyrimidine degradation.
